Cdc26
Organism: Mus musculus (translated from human by orthology)
Evidence: text mining, prediction, high-throughput screens or automatic expansion of pathway diagrams; not curated as such by hand
Identifier: Q99JP4
Protein name: Anaphase-promoting complex subunit CDC26

Text-mined or predicted regulation:
- Transcription factors without a cited paper, each regulates transcription of Cdc26: Ctcf, Foxa1, Sox2, Stat1, Tfap2c [PAZAR, DoRothEA confidence D]; Egr1 [ENCODE-proximal, PAZAR, DoRothEA confidence D]; Nr2c2 [ReMap, DoRothEA confidence D]
- Phosphorylation at Ser78 by Lats1 [RLIMS-P; PMID 25723520]